Pathway: Bacterial secretion system - Sediminibacillus dalangtanensis
KEGG pathway sedd03070
Organism: Sediminibacillus dalangtanensis (Prokaryotes > Bacteria > Bacilli > Sediminibacillus)
Derived from the reference map by orthology, which does not show that the pathway is active here.
Class: Environmental Information Processing > Membrane transport

Genes:
  secDF (ERJ70_11890): protein translocase subunit SecDF [K12257]
  secE (ERJ70_00040): preprotein translocase subunit SecE [K03073]
  secE (ERJ70_19775): preprotein translocase subunit SecE [K03073]
  secG (ERJ70_13800): preprotein translocase subunit SecG [K03075]
  secY (ERJ70_00215): preprotein translocase subunit SecY [K03076]
  yajC (ERJ70_11920): preprotein translocase subunit YajC [K03210]
  yidC (ERJ70_10740): membrane protein insertase YidC [K03217]
  yidC (ERJ70_19055): YidC family membrane integrase SpoIIIJ [K03217]
  secA (ERJ70_14350): preprotein translocase subunit SecA [K03070; EC 7.4.2.8]
  ftsY (ERJ70_08775): signal recognition particle-docking protein FtsY [K03110]
  ERJ70_08785: signal recognition particle protein [K03106; EC 3.6.5.4]
  tatA (ERJ70_02945): twin-arginine translocase TatA/TatE family subunit [K03116]
  tatA (ERJ70_09730): twin-arginine translocase TatA/TatE family subunit [K03116]
  tatA (ERJ70_09990): twin-arginine translocase TatA/TatE family subunit [K03116]
  tatA (ERJ70_09995): twin-arginine translocase TatA/TatE family subunit [K03116]
  tatC (ERJ70_09735): twin-arginine translocase subunit TatC [K03118]
  tatC (ERJ70_09985): twin-arginine translocase subunit TatC [K03118]
